Organism: Natrinema ejinorense. Proteins placed by automatic annotation (unreviewed entries).

Sub-pathway: (S)-malate from fumarate
Step 1 of 1: fumarate hydratase (EC 4.2.1.2). Genes: aspA (CP557_06165, A0A2A5QTK2)
  (S)-malate = fumarate + H2O [RHEA:12460]

Sub-pathway: isocitrate from oxaloacetate
Step 1 of 2: citrate synthase (unknown stereospecificity) (EC 2.3.3.16); citrate (Si)-synthase (EC 2.3.3.1). Genes: CP557_12045 (A0A2A5QWH9)
  oxaloacetate + acetyl-CoA + H2O = citrate + CoA + H(+) [RHEA:16845]

Sub-pathway: succinate from succinyl-CoA (ligase route)
Step 1 of 1: succinate--CoA ligase (ADP-forming) (EC 6.2.1.5); succinate--CoA ligase (GDP-forming) (EC 6.2.1.4). Genes: sucC (CP557_05735, A0A2A5QTB0), sucD (CP557_05730, A0A2A5QTF0)
  succinate + ATP + CoA = succinyl-CoA + ADP + phosphate [RHEA:17661]
  GTP + succinate + CoA = succinyl-CoA + GDP + phosphate [RHEA:22120]

Pathway: tricarboxylic acid cycle (carbohydrate metabolism) in Natrinema ejinorense.
